One subsystem of EMBL GEMs Pseudaminobacter manganicus JH 7, a genome-scale metabolic model of Pseudaminobacter manganicus JH 7: 3 reactions and 3 genes.
The model file names no subsystems; reactions are grouped by the subsystem or pathway that their identifiers have in BiGG, VMH, KEGG or MetaCyc, so a group may be only a fragment of its pathway.

1. 4 carboxy 2 hydroxymuconate 6 semialdehyde dehydrogenase, EC 1.2.1.60
   H2O + NAD+ + 2-Hydroxy-5-carboxymethylmuconate-Semialdehyde => 2 H+ + NADH + 5-Carboxymethyl-2-hydroxymuconate  (cytosol)

2. 5 carboxymethyl 2 hydroxymuconate delta isomerase, EC 5.3.3.10
   5-Carboxymethyl-2-hydroxymuconate => 5-Carboxy-2-oxohept-3-enedioate  (cytosol)

3. 2-hydroxyhepta-2,4-diene-1,7-dioate isomerase
   2-Hydroxyhepta-2-4-dienedioate <=> 2-Oxohept-3-ene-1,7-dioate  (cytosol)
   Genes: WP_080917943.1 or WP_080919843.1 or WP_080921429.1

Subsystem: Tyrosine metabolism